Lipoprotein biosynthesis (diacylglyceryl transfer) in Azospirillum humicireducens

Class: Protein modification. Proteins placed by automatic annotation (unreviewed entries).

Member: phosphatidylglycerol--prolipoprotein diacylglyceryl transferase (EC 2.5.1.145). Genes: lgt (A6A40_08960, A0A160JGD4)
  L-cysteinyl-[prolipoprotein] + a 1,2-diacyl-sn-glycero-3-phospho-(1'-sn-glycerol) = an S-1,2-diacyl-sn-glyceryl-L-cysteinyl-[prolipoprotein] + sn-glycerol 1-phosphate + H(+) [RHEA:56712]
